EMBL GEMs Algoriphagus vanfongensis DSM 17529: Anaplerotic Reactions
Organism: Algoriphagus vanfongensis DSM 17529
5 reactions and 6 genes.
The model file names no subsystems; reactions are grouped by the subsystem or pathway that their identifiers have in BiGG, VMH, KEGG or MetaCyc, so a group may be only a fragment of its pathway.

reaction | equation | compartment | EC | gene rule | PMID
Malic enzyme (NADP) | L-Malate + NADP+ => CO2 + NADPH + Pyruvate | cytosol | 1.1.1.40 | WP_026956734.1 | -
Inorganic diphosphatase | H2O + Diphosphate => H+ + 2 Phosphate | cytosol | 3.6.1.1 | WP_026953465.1 or WP_026956057.1 or WP_026956518.1 | -
Inorganic triphosphatase | H2O + Inorganic triphosphate => H+ + Phosphate + Diphosphate | cytosol | 3.6.1.25 | WP_026953465.1 or WP_026956518.1 | -
Phosphoenolpyruvate carboxylase | CO2 + H2O + Phosphoenolpyruvate => H+ + Oxaloacetate + Phosphate | cytosol | 4.1.1.31 | WP_026956829.1 | -
Phosphoenolpyruvate carboxykinase | ATP + Oxaloacetate => ADP + CO2 + Phosphoenolpyruvate | cytosol | 4.1.1.49 | WP_026954180.1 | -

Genes: WP_026956734.1, WP_026953465.1, WP_026956057.1, WP_026956518.1, WP_026956829.1, WP_026954180.1